# Motor proteins - Brachypodium distachyon (stiff brome)
KEGG pathway bdi04814
Organism: Brachypodium distachyon (stiff brome) (Eukaryotes > Plants > Monocots > Grass family)
The steps and any description are KEGG's general ones. This genome's genes are matched to them by orthology.
Class: Cellular Processes > Cell motility

[Genes]
100822113: dynein light chain 1, cytoplasmic [K10418]
100824452: dynein light chain 4, axonemal [K10418]
100831038: uncharacterized protein LOC100831038 [K10418]
100840538: dynein light chain 1, cytoplasmic [K10418]
100842152: titin isoform X1 [K10418]
100846114: dynein light chain LC6, flagellar outer arm [K10418]
112271156: dynein light chain LC6, flagellar outer arm-like [K10418]
100836528: LOW QUALITY PROTEIN: uncharacterized protein LOC100836528 [K10364]
100831673: probable F-actin-capping protein subunit beta [K10365]
100821477: tubulin alpha-1 chain [K07374]
100827816: tubulin alpha-2 chain [K07374]
100835359: tubulin alpha-2 chain [K07374]
100846768: tubulin alpha-1 chain [K07374]
100829397: tubulin beta-3 chain [K07375]
100830051: tubulin beta-4 chain [K07375]
100834494: tubulin beta-2 chain [K07375]
100834775: LOW QUALITY PROTEIN: tubulin beta chain-like [K07375]
100836144: tubulin beta-5 chain [K07375]
100839446: tubulin beta-2 chain [K07375]
100842099: tubulin beta-3 chain [K07375]
100843442: tubulin beta chain [K07375]
100843456: tubulin beta-4 chain [K07375]
100837257: tubulin gamma-2 chain [K10389]
100825688: kinesin-like protein KIN-5B isoform X1 [K10398]
100827675: kinesin-like protein KIN-5A [K10398]
100829843: kinesin-like protein KIN-5A [K10398]
100834413: kinesin-like protein KIN-5C [K10398]
100821758: LOW QUALITY PROTEIN: kinesin-like protein KIN-7J [K11498]
100821877: kinesin-like protein KIN-7F [K11498]
100828626: kinesin-like protein KIN-7I isoform X9 [K11498]
100828907: LOW QUALITY PROTEIN: kinesin-like protein KIN-7H [K11498]
100832781: kinesin-like protein KIN-7K, chloroplastic [K11498]
100834389: kinesin-like protein KIN-7A [K11498]
100835018: kinesin-like protein KIN-7C isoform X2 [K11498]
100836602: kinesin-like protein KIN-7E, chloroplastic isoform X2 [K11498]
100839948: kinesin-like protein KIN-7L [K11498]
100840566: kinesin-like protein KIN-7A [K11498]
100845290: kinesin-like protein KIN-7A [K11498]
100846010: kinesin-like protein KIN-7D, chloroplastic [K11498]
100820841: kinesin-like protein KIN-8B [K26157]
100834705: kinesin-like protein KIN-8A [K26157]
100842131: kinesin-like protein KIN-10C [K10403]
100843836: kinesin-like protein KIN-10B [K10403]
100834164: kinesin-like protein KIN-12A [K10400]
100835055: kinesin-like protein KIN-12G [K10400]
100842573: kinesin-like protein KIN-12B [K10400]
100843534: kinesin-like protein KIN-12C [K10400]
100844828: kinesin-like protein KIN-12F isoform X1 [K10400]
100845643: kinesin-like protein KIN-12E isoform X2 [K10400]
100821091: kinesin-like protein KIN-13A [K10393]
100838180: kinesin-like protein KIN-13B [K10393]
100846194: kinesin-like protein KIN-13A [K10393]
100821905: actin-7 [K10355]
100827534: actin-1 [K10355]
100828515: actin-2 [K10355]
100831731: actin-97 [K10355]
100834364: actin-3 [K10355]
100834406: actin-7 [K10355]
100841760: actin-1 [K10355]
100846890: actin-3 [K10355]
100822132: myosin-8 isoform X1 [K10357]
100823871: myosin-17 isoform X1 [K10357]
100825413: myosin-17 [K10357]
100826389: myosin-12 isoform X2 [K10357]
100828969: myosin-3 isoform X2 [K10357]
100834758: myosin-11 isoform X1 [K10357]
100836631: myosin-11 isoform X2 [K10357]
100839752: myosin-6 [K10357]
100843681: myosin-6 [K10357]
100845088: protein OPAQUE1 [K10357]
